Cysteine and methionine metabolism in unclassified Muribaculaceae (metagenomic species pangenome msp_0813)
Subsystem of Gut microbiome atlas model msp_0813, a genome-scale metabolic model of unclassified Muribaculaceae (metagenomic species pangenome msp_0813). It holds 18 reactions.
The model file names no subsystems; reactions are grouped by the subsystem or pathway that their identifiers have in BiGG, VMH, KEGG or MetaCyc, so a group may be only a fragment of its pathway.

1. serine O-acetyltransferase, EC 2.3.1.30
   Acetyl-CoA + L-Serine => CoA + O-Acetyl-L-serine  (cytosol)

2. O3-Acetyl-L-serine acetate-lyase (adding hydrogen sulfide), EC 2.5.1.47, 2.5.1.65, 4.2.99.8
   H2S + O-Acetyl-L-serine => Acetate + H+ + L-Cysteine  (cytosol)

3. L-Cysteine L-homocysteine-lyase (deaminating), EC 4.1.99.1, 4.4.1.1, 4.4.1.8
   H2O + L-Cysteine => NH3 + Pyruvate + H2S  (cytosol)

4. L-Cystine Lysteine-lyase (deaminating), EC 4.4.1.1, 4.4.1.8
   H2O + L-Cystine <=> NH3 + Pyruvate + Thiocysteine  (cytosol)

5. O-Acetyl-L-homoserine acetate-lyase (adding methanethiol), EC 2.5.1.49, 4.2.99.8, 4.2.99.10
   H2S + O-Acetyl-L-homoserine => Acetate + H+ + Homocysteine  (cytosol)

6. 5-Methyltetrahydrofolate:L-homocysteine S-methyltransferase, EC 2.1.1.13, 2.1.1.14
   5-Methyltetrahydrofolate + Homocysteine => L-Methionine + Tetrahydrofolate  (cytosol)

7. ATP:L-methione S-adenosyltransferase, EC 2.5.1.6
   H2O + ATP + L-Methionine <=> Phosphate + PPi + S-Adenosyl-L-methionine  (cytosol)

8. S-Adenosyl-L-methionine:DNA (cytosine-5-)-methyltransferase, EC 2.1.1.37
   S-Adenosyl-L-methionine + DNA cytosine => S-Adenosyl-homocysteine + H+ + DNA 5-methylcytosine  (cytosol)

9. S-Adenosyl-L-homocysteine homocysteinylribohydrolase, EC 3.2.2.9
   H2O + S-Adenosyl-homocysteine <=> Adenine + S-Ribosylhomocysteine  (cytosol)

10. Methylthioadenosine methylthioribohydrolase, EC 3.2.2.16, 3.2.2.9
   H2O + 5-Methylthioadenosine <=> Adenine + 5-Methylthio-D-ribose  (cytosol)

11. L-Cysteine:2-oxoglutarate aminotransferase, EC 2.6.1.3, 2.6.1.1
   2-Oxoglutarate + L-Cysteine <=> L-Glutamate + Mercaptopyruvate  (cytosol)

12. L-Cysteate:2-oxoglutarate aminotransferase, EC 2.6.1.1
   2-Oxoglutarate + L-Cysteate <=> L-Glutamate + 3-Sulfopyruvate  (cytosol)

13. 3-Sulfino-L-alanine:2-oxoglutarate aminotransferase, EC 2.6.1.1
   L-Glutamate + 3-Sulfinopyruvate => 2-Oxoglutarate + 3-Sulfinoalanine  (cytosol)

14. 3-Sulfino-L-alanine 4-carboxy-lyase, EC 4.1.1.12
   H+ + 3-Sulfinoalanine <=> L-Alanine + Sulfur dioxide  (cytosol)

15. L-Serine hydro-lyase (deaminating), EC 4.3.1.17
   L-Serine <=> H2O + Dehydroalanine  (cytosol)

16. Acetyl-CoA:L-homoserine O-acetyltransferase, EC 2.3.1.31
   Acetyl-CoA + L-Homoserine => CoA + O-Acetyl-L-homoserine  (cytosol)

17. O-Acetyl-L-homoserine acetate-lyase (adding methanethiol), EC 2.5.1.49
   H2S2O3 + O-Acetyl-L-homoserine + trdrd => Acetate + Sulfite + Homocysteine + trdox  (cytosol)

18. Succinyl-CoA:L-homoserine O-succinyltransferase, EC 2.3.1.46
   Succinyl-CoA + L-Homoserine => CoA + O-Succinyl-L-homoserine  (cytosol)